Organism: Danio rerio

Ligands in cell-cell communication lists:
- wnt11 (Protein Wnt-11): listed by CellChatDB; ncWNT signalling; secreted signaling; KEGG: mmu04310
- wnt5a: listed by CellChatDB; ncWNT signalling; secreted signaling; KEGG: mmu04310
- wnt5b (Protein Wnt-5b): listed by CellChatDB; ncWNT signalling; secreted signaling; KEGG: mmu04310

Receptor: fzd8b